Path2Models BMID000000141148: Propanoate metabolism
Organism: Thermococcus sibiricus (strain MM 739 / DSM 12597)
9 reactions and 19 genes.
The model assigns no subsystems; reactions are grouped by the KEGG pathway of their KEGG reaction, so a group may be only a fragment of its pathway. Arrows are two-way because the pipeline did not curate directions.

1. Acetyl-CoA:acetyl-CoA C-acetyltransferase, EC 2.3.1.16, 2.3.1.9
   CoA + acetoacetyl-CoA(4-) ⇌ 2 acetyl-CoA(4-)  (intracellular)
   Genes: TSIB_RS03920 [TSIB_0800]
   KEGG R00238

2. (R)-Methylmalonyl-CoA CoA-carbonylmutase, EC 5.4.99.2
   succinyl-CoA(5-) ⇌ (R)-methylmalonyl-CoA(5-)  (intracellular)
   Genes: TSIB_RS03970 [TSIB_0812] or TSIB_RS06805 [TSIB_1402]
   KEGG R00833

3. Methylmalonyl-CoA epimerase, EC 5.1.99.1
   (R)-methylmalonyl-CoA(5-) ⇌ (S)-methylmalonyl-CoA(5-)  (intracellular)
   Genes: mce [TSIB_1400]
   KEGG R02765

4. beta-alanine:2-oxoglutarate aminotransferase, EC 2.6.1.19, 2.6.1.55
   3-oxopropanoate + L-glutamate ⇌ beta-alanine zwitterion + 2-oxoglutarate  (intracellular)
   Genes: TSIB_RS04885 [TSIB_1005] or TSIB_RS05590 [TSIB_1150] or TSIB_RS09730 [TSIB_2007] or MetaCyc_GHMS_1034_MONOMER or MetaCyc_GHMS_1181_MONOMER or MetaCyc_GHMS_2052_MONOMER
   KEGG R00908

5. L-Alanine:3-oxopropanoate aminotransferase, EC 2.6.1.18
   3-oxopropanoate + L-alanine zwitterion ⇌ beta-alanine zwitterion + pyruvate  (intracellular)
   Genes: TSIB_RS04885 [TSIB_1005] or TSIB_RS05590 [TSIB_1150] or TSIB_RS09730 [TSIB_2007]
   KEGG R00907

6. propanoyl-CoA:formate C-propanoyltransferase, EC 2.3.1.54
   formate + propionyl-CoA(4-) ⇌ CoA + 2-oxobutanoate  (intracellular)
   Genes: hypD [TSIB_0631]
   KEGG R06987

7. 2-oxobutanoate:ferredoxin 2-oxidoreductase (CoA-propanoylating), EC 1.2.7.1, 1.2.7.2
   2 H(+) + CO(2) + 2 reduced ferredoxin + propionyl-CoA(4-) ⇌ CoA + 2-oxobutanoate + 2 oxidized ferredoxin  (intracellular)
   Genes: porB [TSIB_1378] or porA [TSIB_1379] or porD [TSIB_1380] or TSIB_RS06705 [TSIB_1381] or porA [TSIB_1382] or TSIB_RS06720 [TSIB_1384]
   KEGG R01199

8. Propanoate:CoA ligase (ADP-forming), EC 6.2.1.13
   ADP + propionyl-CoA(4-) + phosphate ⇌ CoA + ATP + propionate  (intracellular)
   Genes: acs [TSIB_0529] or TSIB_RS05355 [TSIB_1099]
   KEGG R00920

9. Propane-1,3-diol:NAD+ 1-oxidoreductase, EC 1.1.1.1, 1.1.1.202
   H(+) + NADH(2-) + propanal ⇌ propan-1-ol + NAD(+)  (intracellular)
   Genes: MetaCyc_GHMS_1493_MONOMER
   KEGG R02377

Genes: TSIB_RS03920, TSIB_RS03970, TSIB_RS06805, mce, TSIB_RS04885, TSIB_RS05590, TSIB_RS09730, MetaCyc_GHMS_1034_MONOMER, MetaCyc_GHMS_1181_MONOMER, MetaCyc_GHMS_2052_MONOMER, hypD, acs, TSIB_RS05355, porB, porA, porD, TSIB_RS06705, TSIB_RS06720, MetaCyc_GHMS_1493_MONOMER